# Carns1
Organism: Rattus norvegicus (translated from human by orthology)
Evidence: text mining, prediction, high-throughput screens or automatic expansion of pathway diagrams; not curated as such by hand
Identifier: D3Z945

Text-mined or predicted regulation:
1. Transcription factors without a cited paper, each regulates transcription of Carns1: Egr1, Ets1, Tfap2c [PAZAR, DoRothEA confidence D]